Organism: Zostera marina
Source: MapMan bin assignment (PLAZA 5.0)

Genes assigned to this bin (1):
- Zosma05g20160

MapMan bin: Cytoskeleton organisation > microfilament network > actin polymerisation > SCAR/WAVE ARP2/3-activating complex > component NAP1
Identifier: 20.2.2.2.2
Parent bin: Cytoskeleton organisation > microfilament network > actin polymerisation > SCAR/WAVE ARP2/3-activating complex
